CA1P biosynthesis

Organism: Lactuca sativa
Source: LettuceCyc enzyme list, placed on PMN pathways by enzyme name (computationally predicted pathway/genome database)

Reaction steps:
1. β-D-fructofuranose 1,6-bisphosphate => hamamelose-2^1,5-bisphosphate (RXNQT-4146)
   no enzyme is linked to this step in the database
2. hamamelose-2^1,5-bisphosphate + 2 H2O => hamamelose + 2 phosphate (RXNQT-4147)
   no enzyme is linked to this step in the database
3. hamamelose => 2-carboxy-D-arabinitol (RXNQT-4148)
   no enzyme is linked to this step in the database
4. H2O + 2-carboxy-D-arabinitol 1-phosphate => phosphate + 2-carboxy-D-arabinitol (EC 3.1.3.63; 2-CARBOXY-D-ARABINITOL-1-PHOSPHATASE-RXN)
   enzyme: 2-carboxy-D-arabinitol-1-phosphatase, encoded by LSAT_1_V5_GN_4_53020, LSAT_1_V5_GN_4_52961, LSAT_1_V5_GN_6_93560, LSAT_1_V5_GN_1_62161, LSAT_1_V5_GN_2_75321

Genes (5): LSAT_1_V5_GN_4_53020, LSAT_1_V5_GN_4_52961, LSAT_1_V5_GN_6_93560, LSAT_1_V5_GN_1_62161, LSAT_1_V5_GN_2_75321

Identifier: PWYQT-4433
Synonyms: 2-carboxy-D-arabinitol 1-phosphate biosynthesis
Pathway class: Sugar Derivative Biosynthesis

Summary (from the reference record of this pathway):
General Information: 2-carboxy-D-arabinitol 1-phosphate (CA1P) limits photosynthetic CO2 assimilation at low light because it is a potent, naturally occurring inhibitor of Rubisco (ribulose-1,5-bisphosphate carboxylase/oxygenase; see Calvin-Benson-Bassham cycle). Indeed, Rubisco is only active when an essential lysine residue within the large subunit is carbamylated with CO2 followed by coordination of Mg2+ to form a ternary complex at the catalytic site [PMID 11848907]. CA1P is a naturally occurring analogue of the transition-state of the carboxylase reaction. Its tight binding to the active site of carbamylated Rubisco inhibits the enzyme's catalytic activity [PMID 16593807]. CA1P is important in the diurnal regulation of photosynthesis, particularly during periods of low irradiance or darkness. On transition from dark to light, Rubisco activase promotes the release of CA1P from the catalytic site of Rubisco, and free CA1P is rendered noninhibitory by the action of a light-activated CA1P-phosphatase. CA1P has been shown to be synthesized in a variety of plant species including Arabidopsis thaliana [PMID 16668153] but its biosynthetic pathway has only been determined by radiotracer experiments [PMID 16669073, 11917127] and no enzymes of this biosynthetic process have been characterized.
